D-erythroascorbate biosynthesis in Sporisorium graminicola

Class: Cofactor biosynthesis. Proteins placed by automatic annotation (unreviewed entries).

Other members. Genes: EX895_000068 (A0A4U7KZS4)
